# Spc24
Organism: Mus musculus (translated from human by orthology)
Identifier: Q9D083
Protein name: Kinetochore protein Spc24

Regulation collected from pathway and interaction resources:
1. Ar (Androgen receptor) regulates transcription of Spc24 [HTRIdb; PMID 20610535]
2. E2f4 (Transcription factor E2F4) regulates transcription of Spc24 [ENCODE-proximal, HTRIdb, PAZAR, ReMap, DoRothEA confidence B; PMID 17531812]
3. Binding partners, no direction known: Knl1 [HINT, Lit-BM-17; PMID 23334297, 26496610, 33961781, 26186194]; Ndc80 [HINT, SPIKE; PMID 14699129, 15961401, 26496610, 33961781, 17145710]; Spc25 [HINT, HuRI, IntAct, Lit-BM-17, SPIKE; PMID 15961401, 22371557, 26496610, 33961781, 38459127, 14738735, 32296183, 26186194, 17145710]; Zwint [HINT, SPIKE; PMID 26496610, 33961781, 17145710]